Photosynthesis > photophosphorylation > photosystem II > photosynthetic acclimation > non-photochemical quenching (NPQ) > qE/qZ-type quenching > xanthophyll cycle
Marchantia polymorpha, MapMan bin assignment (PLAZA 5.0)

Identifier: 1.1.1.5.3.1.2
Parent bin: Photosynthesis > photophosphorylation > photosystem II > photosynthetic acclimation > non-photochemical quenching (NPQ) > qE/qZ-type quenching
Child terms with annotated genes: Photosynthesis > photophosphorylation > photosystem II > photosynthetic acclimation > non-photochemical quenching (NPQ) > qE/qZ-type quenching > xanthophyll cycle > violaxanthin de-epoxidase (VDE) (1); Photosynthesis > photophosphorylation > photosystem II > photosynthetic acclimation > non-photochemical quenching (NPQ) > qE/qZ-type quenching > xanthophyll cycle > zeaxanthin epoxidase (ZEP) (1)

Photosynthesis > photophosphorylation > photosystem II > photosynthetic acclimation > non-photochemical quenching (NPQ) > qE/qZ-type quenching > xanthophyll cycle > violaxanthin de-epoxidase (VDE) (1):
Mapoly0111s0023

Photosynthesis > photophosphorylation > photosystem II > photosynthetic acclimation > non-photochemical quenching (NPQ) > qE/qZ-type quenching > xanthophyll cycle > zeaxanthin epoxidase (ZEP) (1):
- Mapoly0028s0084
